A KEGG organism pathway
Organism: Desertifilum tharense (Prokaryotes > Bacteria > Cyanobacteriota > Desertifilum)
The steps and any description are KEGG's general ones. This genome's genes are matched to them by orthology.
Only part of this genome's gene assignments is listed here.

## Genes
  ligA (BH720_013070): DNA ligase (NAD+) [K01972; EC 6.5.1.2]

This pathway is Mismatch repair - Desertifilum tharense.
KEGG pathway dtb03430
Class: Genetic Information Processing > Replication and repair
